Fatty acid biosynthesis - Sphingobacteriaceae bacterium GW460-11-11-14-LB5
KEGG pathway sbx00061
Organism: Sphingobacteriaceae bacterium GW460-11-11-14-LB5 (Prokaryotes > Bacteria > Bacteroidota > unclassified Sphingobacteriaceae)
Genes are placed on KEGG's reference pathway by orthology. The organism may not use every step.
Class: Metabolism > Lipid metabolism

Fatty acid biosynthesis, elongation (module M00083, complete in this genome)
1) Acetyl-[acyl-carrier protein] + Malonyl-[acyl-carrier protein] => Acetoacetyl-[acp]. Acetyl-[acyl-carrier protein] + Malonyl-[acyl-carrier protein] <=> Acetoacetyl-[acp] + CO2 + Acyl-carrier protein (R04355, EC 2.3.1.179, 2.3.1.41). Catalysed by 3-oxoacyl-[acyl-carrier-protein] synthase I: CA265_16545; 3-oxoacyl-[acyl-carrier-protein] synthase II: CA265_09885, CA265_18755.
2) Acetoacetyl-[acp] <=> (3R)-3-Hydroxybutanoyl-[acyl-carrier protein]. (3R)-3-Hydroxybutanoyl-[acyl-carrier protein] + NADP+ <=> Acetoacetyl-[acp] + NADPH + H+ (R04533, EC 1.1.1.100). Catalysed by 3-oxoacyl-[acyl-carrier protein] reductase: CA265_15450, CA265_00310, CA265_14445.
3) (3R)-3-Hydroxybutanoyl-[acyl-carrier protein] <=> But-2-enoyl-[acyl-carrier protein]. (3R)-3-Hydroxybutanoyl-[acyl-carrier protein] <=> But-2-enoyl-[acyl-carrier protein] + H2O (R04428, EC 4.2.1.59). Catalysed by 3-hydroxyacyl-[acyl-carrier-protein] dehydratase: CA265_16540; UDP-3-O-[3-hydroxymyristoyl] N-acetylglucosamine deacetylase / 3-hydroxyacyl-[acyl-carrier-protein] dehydratase: CA265_21490.
4) But-2-enoyl-[acyl-carrier protein] <=> Butyryl-[acp]. Butyryl-[acp] + NAD+ <=> But-2-enoyl-[acyl-carrier protein] + NADH + H+ (R04429, EC 1.3.1.9). Catalysed by enoyl-[acyl-carrier protein] reductase / trans-2-enoyl-CoA reductase (NAD+): CA265_24060; enoyl-[acyl-carrier protein] reductase II: CA265_19055.
5) Butyryl-[acp] + Malonyl-[acyl-carrier protein] => 3-Oxohexanoyl-[acp]. Butyryl-[acp] + Malonyl-[acyl-carrier protein] <=> 3-Oxohexanoyl-[acp] + CO2 + Acyl-carrier protein (R04952, EC 2.3.1.179, 2.3.1.41). Catalysed by 3-oxoacyl-[acyl-carrier-protein] synthase I: CA265_16545; 3-oxoacyl-[acyl-carrier-protein] synthase II: CA265_09885, CA265_18755.
6) 3-Oxohexanoyl-[acp] <=> (3R)-3-Hydroxyhexanoyl-[acyl-carrier protein]. (3R)-3-Hydroxyhexanoyl-[acyl-carrier protein] + NADP+ <=> 3-Oxohexanoyl-[acp] + NADPH + H+ (R04953, EC 1.1.1.100). Catalysed by 3-oxoacyl-[acyl-carrier protein] reductase: CA265_15450, CA265_00310, CA265_14445.
7) (3R)-3-Hydroxyhexanoyl-[acyl-carrier protein] <=> trans-Hex-2-enoyl-[acp]. (3R)-3-Hydroxyhexanoyl-[acyl-carrier protein] <=> trans-Hex-2-enoyl-[acp] + H2O (R04954, EC 4.2.1.59). Catalysed by 3-hydroxyacyl-[acyl-carrier-protein] dehydratase: CA265_16540; UDP-3-O-[3-hydroxymyristoyl] N-acetylglucosamine deacetylase / 3-hydroxyacyl-[acyl-carrier-protein] dehydratase: CA265_21490.
8) trans-Hex-2-enoyl-[acp] <=> Hexanoyl-[acp]. Hexanoyl-[acp] + NAD+ <=> trans-Hex-2-enoyl-[acp] + NADH + H+ (R04955, EC 1.3.1.9). Catalysed by enoyl-[acyl-carrier protein] reductase / trans-2-enoyl-CoA reductase (NAD+): CA265_24060; enoyl-[acyl-carrier protein] reductase II: CA265_19055.
9) Hexanoyl-[acp] + Malonyl-[acyl-carrier protein] => 3-Oxooctanoyl-[acp]. Hexanoyl-[acp] + Malonyl-[acyl-carrier protein] <=> 3-Oxooctanoyl-[acp] + CO2 + Acyl-carrier protein (R04957, EC 2.3.1.179, 2.3.1.41). Catalysed by 3-oxoacyl-[acyl-carrier-protein] synthase I: CA265_16545; 3-oxoacyl-[acyl-carrier-protein] synthase II: CA265_09885, CA265_18755.
10) 3-Oxooctanoyl-[acp] <=> (3R)-3-Hydroxyoctanoyl-[acyl-carrier protein]. (3R)-3-Hydroxyoctanoyl-[acyl-carrier protein] + NADP+ <=> 3-Oxooctanoyl-[acp] + NADPH + H+ (R04536, EC 1.1.1.100). Catalysed by 3-oxoacyl-[acyl-carrier protein] reductase: CA265_15450, CA265_00310, CA265_14445.
11) (3R)-3-Hydroxyoctanoyl-[acyl-carrier protein] <=> trans-Oct-2-enoyl-[acp]. (3R)-3-Hydroxyoctanoyl-[acyl-carrier protein] <=> trans-Oct-2-enoyl-[acp] + H2O (R04537, EC 4.2.1.59). Catalysed by 3-hydroxyacyl-[acyl-carrier-protein] dehydratase: CA265_16540; UDP-3-O-[3-hydroxymyristoyl] N-acetylglucosamine deacetylase / 3-hydroxyacyl-[acyl-carrier-protein] dehydratase: CA265_21490.
12) trans-Oct-2-enoyl-[acp] <=> Octanoyl-[acp]. Octanoyl-[acp] + NAD+ <=> trans-Oct-2-enoyl-[acp] + NADH + H+ (R04958, EC 1.3.1.9). Catalysed by enoyl-[acyl-carrier protein] reductase / trans-2-enoyl-CoA reductase (NAD+): CA265_24060; enoyl-[acyl-carrier protein] reductase II: CA265_19055.
13) Octanoyl-[acp] + Malonyl-[acyl-carrier protein] => 3-Oxodecanoyl-[acp]. Octanoyl-[acp] + Malonyl-[acyl-carrier protein] <=> 3-Oxodecanoyl-[acp] + CO2 + Acyl-carrier protein (R04960, EC 2.3.1.179, 2.3.1.41). Catalysed by 3-oxoacyl-[acyl-carrier-protein] synthase I: CA265_16545; 3-oxoacyl-[acyl-carrier-protein] synthase II: CA265_09885, CA265_18755.
14) 3-Oxodecanoyl-[acp] <=> (3R)-3-Hydroxydecanoyl-[acyl-carrier protein]. (3R)-3-Hydroxydecanoyl-[acyl-carrier protein] + NADP+ <=> 3-Oxodecanoyl-[acp] + NADPH (R04534, EC 1.1.1.100). Catalysed by 3-oxoacyl-[acyl-carrier protein] reductase: CA265_15450, CA265_00310, CA265_14445.
15) (3R)-3-Hydroxydecanoyl-[acyl-carrier protein] <=> trans-Dec-2-enoyl-[acp]. (3R)-3-Hydroxydecanoyl-[acyl-carrier protein] <=> trans-Dec-2-enoyl-[acp] + H2O (R04535, EC 4.2.1.59). Catalysed by 3-hydroxyacyl-[acyl-carrier-protein] dehydratase: CA265_16540; UDP-3-O-[3-hydroxymyristoyl] N-acetylglucosamine deacetylase / 3-hydroxyacyl-[acyl-carrier-protein] dehydratase: CA265_21490.
16) trans-Dec-2-enoyl-[acp] <=> Decanoyl-[acp]. Decanoyl-[acp] + NAD+ <=> trans-Dec-2-enoyl-[acp] + NADH + H+ (R04961, EC 1.3.1.9). Catalysed by enoyl-[acyl-carrier protein] reductase / trans-2-enoyl-CoA reductase (NAD+): CA265_24060; enoyl-[acyl-carrier protein] reductase II: CA265_19055.
17) Decanoyl-[acp] + Malonyl-[acyl-carrier protein] => 3-Oxododecanoyl-[acp]. Decanoyl-[acp] + Malonyl-[acyl-carrier protein] <=> 3-Oxododecanoyl-[acp] + CO2 + Acyl-carrier protein (R04963, EC 2.3.1.179, 2.3.1.41). Catalysed by 3-oxoacyl-[acyl-carrier-protein] synthase I: CA265_16545; 3-oxoacyl-[acyl-carrier-protein] synthase II: CA265_09885, CA265_18755.
18) 3-Oxododecanoyl-[acp] <=> (3R)-3-Hydroxydodecanoyl-[acyl-carrier protein]. (3R)-3-Hydroxydodecanoyl-[acyl-carrier protein] + NADP+ <=> 3-Oxododecanoyl-[acp] + NADPH + H+ (R04964, EC 1.1.1.100). Catalysed by 3-oxoacyl-[acyl-carrier protein] reductase: CA265_15450, CA265_00310, CA265_14445.
19) (3R)-3-Hydroxydodecanoyl-[acyl-carrier protein] <=> trans-Dodec-2-enoyl-[acp]. (3R)-3-Hydroxydodecanoyl-[acyl-carrier protein] <=> trans-Dodec-2-enoyl-[acp] + H2O (R04965, EC 4.2.1.59). Catalysed by 3-hydroxyacyl-[acyl-carrier-protein] dehydratase: CA265_16540; UDP-3-O-[3-hydroxymyristoyl] N-acetylglucosamine deacetylase / 3-hydroxyacyl-[acyl-carrier-protein] dehydratase: CA265_21490.
20) trans-Dodec-2-enoyl-[acp] <=> Dodecanoyl-[acyl-carrier protein]. Dodecanoyl-[acyl-carrier protein] + NAD+ <=> trans-Dodec-2-enoyl-[acp] + NADH + H+ (R04724, EC 1.3.1.9). Catalysed by enoyl-[acyl-carrier protein] reductase / trans-2-enoyl-CoA reductase (NAD+): CA265_24060; enoyl-[acyl-carrier protein] reductase II: CA265_19055.
21) Dodecanoyl-[acyl-carrier protein] + Malonyl-[acyl-carrier protein] => 3-Oxotetradecanoyl-[acp]. Dodecanoyl-[acyl-carrier protein] + Malonyl-[acyl-carrier protein] <=> 3-Oxotetradecanoyl-[acp] + CO2 + Acyl-carrier protein (R04726, EC 2.3.1.179, 2.3.1.41). Catalysed by 3-oxoacyl-[acyl-carrier-protein] synthase I: CA265_16545; 3-oxoacyl-[acyl-carrier-protein] synthase II: CA265_09885, CA265_18755.
22) 3-Oxotetradecanoyl-[acp] <=> (3R)-3-Hydroxytetradecanoyl-[acyl-carrier protein]. (3R)-3-Hydroxytetradecanoyl-[acyl-carrier protein] + NADP+ <=> 3-Oxotetradecanoyl-[acp] + NADPH + H+ (R04566, EC 1.1.1.100). Catalysed by 3-oxoacyl-[acyl-carrier protein] reductase: CA265_15450, CA265_00310, CA265_14445.
23) (3R)-3-Hydroxytetradecanoyl-[acyl-carrier protein] <=> trans-Tetradec-2-enoyl-[acp]. (3R)-3-Hydroxytetradecanoyl-[acyl-carrier protein] <=> trans-Tetradec-2-enoyl-[acp] + H2O (R04568, EC 4.2.1.59). Catalysed by 3-hydroxyacyl-[acyl-carrier-protein] dehydratase: CA265_16540; UDP-3-O-[3-hydroxymyristoyl] N-acetylglucosamine deacetylase / 3-hydroxyacyl-[acyl-carrier-protein] dehydratase: CA265_21490.
24) trans-Tetradec-2-enoyl-[acp] <=> Tetradecanoyl-[acp]. Tetradecanoyl-[acp] + NAD+ <=> trans-Tetradec-2-enoyl-[acp] + NADH + H+ (R04966, EC 1.3.1.9). Catalysed by enoyl-[acyl-carrier protein] reductase / trans-2-enoyl-CoA reductase (NAD+): CA265_24060; enoyl-[acyl-carrier protein] reductase II: CA265_19055.
25) Tetradecanoyl-[acp] + Malonyl-[acyl-carrier protein] => 3-Oxohexadecanoyl-[acp]. Tetradecanoyl-[acp] + Malonyl-[acyl-carrier protein] <=> 3-Oxohexadecanoyl-[acp] + CO2 + Acyl-carrier protein (R04968, EC 2.3.1.179, 2.3.1.41). Catalysed by 3-oxoacyl-[acyl-carrier-protein] synthase I: CA265_16545; 3-oxoacyl-[acyl-carrier-protein] synthase II: CA265_09885, CA265_18755.
26) 3-Oxohexadecanoyl-[acp] <=> (3R)-3-Hydroxypalmitoyl-[acyl-carrier protein]. (3R)-3-Hydroxypalmitoyl-[acyl-carrier protein] + NADP+ <=> 3-Oxohexadecanoyl-[acp] + NADPH + H+ (R04543, EC 1.1.1.100). Catalysed by 3-oxoacyl-[acyl-carrier protein] reductase: CA265_15450, CA265_00310, CA265_14445.
27) (3R)-3-Hydroxypalmitoyl-[acyl-carrier protein] <=> trans-Hexadec-2-enoyl-[acp]. (3R)-3-Hydroxypalmitoyl-[acyl-carrier protein] <=> trans-Hexadec-2-enoyl-[acp] + H2O (R04544, EC 4.2.1.59). Catalysed by 3-hydroxyacyl-[acyl-carrier-protein] dehydratase: CA265_16540; UDP-3-O-[3-hydroxymyristoyl] N-acetylglucosamine deacetylase / 3-hydroxyacyl-[acyl-carrier-protein] dehydratase: CA265_21490.
28) trans-Hexadec-2-enoyl-[acp] <=> Hexadecanoyl-[acp]. Hexadecanoyl-[acp] + NAD+ <=> trans-Hexadec-2-enoyl-[acp] + NADH + H+ (R04969, EC 1.3.1.9). Catalysed by enoyl-[acyl-carrier protein] reductase / trans-2-enoyl-CoA reductase (NAD+): CA265_24060; enoyl-[acyl-carrier protein] reductase II: CA265_19055.

Fatty acid biosynthesis, initiation (module M00082, complete in this genome)
1) Acetyl-CoA <=> Malonyl-CoA. ATP + Acetyl-CoA + HCO3- <=> ADP + Orthophosphate + Malonyl-CoA (R00742, EC 6.4.1.2). Catalysed by acetyl-CoA carboxylase, biotin carboxylase subunit: CA265_18365, CA265_02215; acetyl-CoA carboxylase carboxyl transferase subunit alpha: CA265_24715; acetyl-CoA carboxylase carboxyl transferase subunit beta: CA265_13145; acetyl-CoA carboxylase biotin carboxyl carrier protein: CA265_18360.
2) Malonyl-CoA => Malonyl-[acyl-carrier protein]. Malonyl-CoA + Acyl-carrier protein <=> CoA + Malonyl-[acyl-carrier protein] (R01626, EC 2.3.1.39). Catalysed by [acyl-carrier-protein] S-malonyltransferase: CA265_21895.
3) From the substrate of step 1: Acetyl-CoA => Acetyl-[acyl-carrier protein]. Reaction R01624. No gene is listed for this step.
4) Acetyl-[acyl-carrier protein] + Malonyl-[acyl-carrier protein] => Acetoacetyl-[acp]. Reaction R04355 (CA265_16545, CA265_09885, CA265_18755), as in step 1 of module M00083.
  Alternative to steps 3-4: Acetyl-CoA + Malonyl-[acyl-carrier protein] => Acetoacetyl-[acp]. Acetyl-CoA + Malonyl-[acyl-carrier protein] <=> Acetoacetyl-[acp] + CoA + CO2 (R10707, EC 2.3.1.180). Catalysed by 3-oxoacyl-[acyl-carrier-protein] synthase III: CA265_18300, CA265_18355, CA265_21035.

Further reactions
  Hexadecanoic acid => Palmitoyl-CoA. ATP + Hexadecanoic acid + CoA <=> AMP + Palmitoyl-CoA + Diphosphate (R01280, EC 6.2.1.3). Catalysed by long-chain-fatty-acid---CoA ligase: CA265_10840, CA265_17630.
  Acyl-[acyl-carrier protein] + Malonyl-[acyl-carrier protein] => 3-Oxoacyl-[acyl-carrier protein]. Acyl-[acyl-carrier protein] + Malonyl-[acyl-carrier protein] <=> 3-Oxoacyl-[acyl-carrier protein] + CO2 + Acyl-carrier protein (R02768, EC 2.3.1.179, 2.3.1.41). Catalysed by 3-oxoacyl-[acyl-carrier-protein] synthase I: CA265_16545; 3-oxoacyl-[acyl-carrier-protein] synthase II: CA265_09885, CA265_18755.
  3-Oxoacyl-[acyl-carrier protein] <=> (3R)-3-Hydroxyacyl-[acyl-carrier protein]. (3R)-3-Hydroxyacyl-[acyl-carrier protein] + NADP+ <=> 3-Oxoacyl-[acyl-carrier protein] + NADPH + H+ (R02767, EC 1.1.1.100). Catalysed by 3-oxoacyl-[acyl-carrier protein] reductase: CA265_15450, CA265_00310, CA265_14445.
  (3R)-3-Hydroxyacyl-[acyl-carrier protein] <=> trans-2,3-Dehydroacyl-[acyl-carrier protein]. (3R)-3-Hydroxyacyl-[acyl-carrier protein] <=> trans-2,3-Dehydroacyl-[acyl-carrier protein] + H2O (R10208, EC 4.2.1.59). Catalysed by 3-hydroxyacyl-[acyl-carrier-protein] dehydratase: CA265_16540; UDP-3-O-[3-hydroxymyristoyl] N-acetylglucosamine deacetylase / 3-hydroxyacyl-[acyl-carrier-protein] dehydratase: CA265_21490.
  trans-2,3-Dehydroacyl-[acyl-carrier protein] <=> Acyl-[acyl-carrier protein]. Acyl-[acyl-carrier protein] + NAD+ <=> trans-2,3-Dehydroacyl-[acyl-carrier protein] + NADH + H+ (R01403, EC 1.3.1.9). Catalysed by enoyl-[acyl-carrier protein] reductase / trans-2-enoyl-CoA reductase (NAD+): CA265_24060; enoyl-[acyl-carrier protein] reductase II: CA265_19055.
  Hexadecanoyl-[acp] + Malonyl-[acyl-carrier protein] => 3-Oxostearoyl-[acp]. Hexadecanoyl-[acp] + Malonyl-[acyl-carrier protein] <=> 3-Oxostearoyl-[acp] + Acyl-carrier protein + CO2 (R07762, EC 2.3.1.179, 2.3.1.41). Catalysed by 3-oxoacyl-[acyl-carrier-protein] synthase I: CA265_16545; 3-oxoacyl-[acyl-carrier-protein] synthase II: CA265_09885, CA265_18755.
  3-Oxostearoyl-[acp] <=> (3R)-3-Hydroxyoctadecanoyl-[acyl-carrier protein]. 3-Oxostearoyl-[acp] + NADPH + H+ <=> (3R)-3-Hydroxyoctadecanoyl-[acyl-carrier protein] + NADP+ (R07763, EC 1.1.1.100). Catalysed by 3-oxoacyl-[acyl-carrier protein] reductase: CA265_15450, CA265_00310, CA265_14445.
  (3R)-3-Hydroxyoctadecanoyl-[acyl-carrier protein] <=> (2E)-Octadecenoyl-[acp]. (3R)-3-Hydroxyoctadecanoyl-[acyl-carrier protein] <=> (2E)-Octadecenoyl-[acp] + H2O (R07764, EC 2.3.1.-, 4.2.1.-). Catalysed by 3-hydroxyacyl-[acyl-carrier-protein] dehydratase: CA265_16540.
  (2E)-Octadecenoyl-[acp] <=> Octadecanoyl-[acyl-carrier protein]. (2E)-Octadecenoyl-[acp] + NADH + H+ <=> Octadecanoyl-[acyl-carrier protein] + NAD+ (R07765, EC 1.3.1.9). Catalysed by enoyl-[acyl-carrier protein] reductase II: CA265_19055.
  Octadecanoyl-[acyl-carrier protein] => Oleoyl-[acyl-carrier protein]. Octadecanoyl-[acyl-carrier protein] + 2 Reduced ferredoxin + Oxygen + 2 H+ <=> Oleoyl-[acyl-carrier protein] + 2 Oxidized ferredoxin + 2 H2O (R03370, EC 1.14.19.2). Catalysed by acyl-[acyl-carrier protein] desaturase: CA265_14790.
  Hexadecanoyl-[acp] => Hexadecenoyl-[acyl-carrier protein]. Hexadecanoyl-[acp] + 2 Reduced ferredoxin + Oxygen + 2 H+ <=> Hexadecenoyl-[acyl-carrier protein] + 2 Oxidized ferredoxin + 2 H2O (R08161, EC 1.14.19.2). Catalysed by acyl-[acyl-carrier protein] desaturase: CA265_14790.
  Long-chain fatty acid => Long-chain acyl-CoA. ATP + Long-chain fatty acid + CoA <=> AMP + Diphosphate + Long-chain acyl-CoA (R00390, EC 6.2.1.3). Catalysed by long-chain-fatty-acid---CoA ligase: CA265_10840, CA265_17630.

Other genes on the map
  CA265_13885: acyl carrier protein [K02078]
  CA265_18750: acyl carrier protein [K02078]
  CA265_16550: acyl carrier protein [K02078]

Modules complete in this genome
  beta-Oxidation, acyl-CoA synthesis (M00086)
  Fatty acid biosynthesis, initiation (M00082)
  Fatty acid biosynthesis, elongation (M00083)
